UDP-alpha-D-glucuronate biosynthesis in Pseudomonas syringae pv. tomato str. DC3000

Class: Nucleotide-sugar biosynthesis. Proteins placed by automatic annotation (unreviewed entries).

Sub-pathway: UDP-alpha-D-glucuronate from UDP-alpha-D-glucose
Step 1 of 1: UDP-glucose 6-dehydrogenase (EC 1.1.1.22). Genes: PSPTO_5585 (Q87TU4), PSPTO_2891 (Q881K2)
  UDP-alpha-D-glucose + 2 NAD(+) + H2O = UDP-alpha-D-glucuronate + 2 NADH + 3 H(+) [RHEA:23596]
